A KEGG organism pathway
Organism: Candidatus Blochmanniella camponoti (Prokaryotes > Bacteria > Enterobacteria > Blochmanniella)
Genes are placed on KEGG's reference pathway by orthology. The organism may not use every step.

## Reactions
* L-Methionine => S-Adenosyl-L-methionine. Orthophosphate + Diphosphate + S-Adenosyl-L-methionine <=> ATP + L-Methionine + H2O (R00177, EC 2.5.1.6). Catalysed by S-adenosylmethionine synthetase: metK (M9394_02875).
* 3-Dehydroshikimate => 3,5-Dehydroshikimate. 3-Dehydroshikimate + NADP+ <=> 3,5-Dehydroshikimate + NADPH + H+ (R12885, EC 1.1.1.25). Catalysed by shikimate dehydrogenase: aroE (M9394_02720).

Name of this pathway: Biosynthesis of various plant secondary metabolites - Candidatus Blochmanniella camponoti
KEGG pathway bhb00999
Class: Metabolism > Biosynthesis of other secondary metabolites
